Phosphate and sulfur in Tsukamurella pulmonis DSM 44142
Subsystem of EMBL GEMs Tsukamurella pulmonis DSM 44142, a genome-scale metabolic model of Tsukamurella pulmonis DSM 44142. It holds 8 reactions and 2 genes.
The model file names no subsystems; reactions are grouped by the subsystem or pathway that their identifiers have in BiGG, VMH, KEGG or MetaCyc, so a group may be only a fragment of its pathway.

1. FMN dependent monooxygenase  ethanesulfonate (FDMO1)
   O2 + Ethanesulfonate + Flavin mononucleotide reduced → Acetaldehyde + FMN + H+ + H2O + Sulfite  (cytosol)
   Genes: WP_082756517.1

2. Sulfite reductase  NADPH2 (SULR_1), EC 1.8.1.2
   4 H+ + 3 NADPH + Sulfite → 3 H2O + Hydrogen sulfide + 3 NADP+  (cytosol)
   Genes: WP_068566033.1

3. FmnRD dependent monooxygenase  methanesulfonate (FDMO_1)
   Methanesulfonate + O2 + Flavin mononucleotide reduced → Formaldehyde + FMN + H+ + H2O + Sulfite  (cytosol)
   Genes: WP_082756517.1

4. FMN dependent monooxygenase  butanesulfonate (FDMO2_1)
   O2 + Butanesulfonate + Flavin mononucleotide reduced → Butanal + FMN + H+ + H2O + Sulfite  (cytosol)
   Genes: WP_082756517.1

5. FMN dependent monooxygenase  hexanesulfonate (FDMO3_1)
   O2 + Flavin mononucleotide reduced + Hexanesulfonate → FMN + H+ + H2O + Sulfite + Hexanal  (cytosol)
   Genes: WP_082756517.1

6. FMN dependent monooxygenase  taurine (FDMO4_1)
   O2 + Taurine + Flavin mononucleotide reduced → FMN + H+ + H2O + Sulfite + Aminoacetaldehyde  (cytosol)
   Genes: WP_082756517.1

7. FMN dependent monooxygenase  sulfoacetate (FDMO5_1)
   O2 + Flavin mononucleotide reduced + Sulfoacetate → FMN + Glyoxylate + H+ + H2O + Sulfite  (cytosol)
   Genes: WP_082756517.1

8. FMN dependent monooxygenase  isethionate (FDMO6_1)
   O2 + Flavin mononucleotide reduced + Isethionate → FMN + Glycolaldehyde + H+ + H2O + Sulfite  (cytosol)
   Genes: WP_082756517.1

Genes: WP_082756517.1, WP_068566033.1